AGORA2 Serratia marcescens subsp marcescens Db11: Terpenoid backbone biosynthesis
Organism: Serratia marcescens subsp marcescens Db11
14 reactions and 9 genes.

reaction | equation | compartment | EC | gene rule | PMID
DXPS: 1-deoxy-D-xylulose 5-phosphate synthase | Glyceraldehyde 3-phosphate + H+ + Pyruvate => CO2 + 1-deoxy-D-xylulose 5-phosphate | cytosol | 4.1.3.37 | 615.1.peg.5480 | -
DXPRIr: 1-deoxy-D-xylulose reductoisomerase, reversible | 1-deoxy-D-xylulose 5-phosphate + H+ + NADPH <=> 2-C-methyl-D-erythritol 4-phosphate + NADP+ | cytosol | 1.1.1.267 | g.245248.CDS.3220 | -
MEPCT: 2-C-methyl-D-erythritol 4-phosphate cytidylyltransferase | 2-C-methyl-D-erythritol 4-phosphate + CTP + H+ => 4-(cytidine 5-diphospho)-2-C-methyl-D-erythritol + Diphosphate | cytosol | 2.7.7.60 | g.245248.CDS.612 | -
CDPMEK: 4-(cytidine 5-diphospho)-2-C-methyl-D-erythritol kinase | 4-(cytidine 5-diphospho)-2-C-methyl-D-erythritol + ATP => 2-phospho-4-(cytidine 5-diphospho)-2-C-methyl-D-erythritol + ADP + H+ | cytosol | 2.7.1.148 | g.245248.CDS.1685 | -
MECDPS: 2-C-methyl-D-erythritol 2,4-cyclodiphosphate synthase | 2-phospho-4-(cytidine 5-diphospho)-2-C-methyl-D-erythritol => 2-C-methyl-D-erythritol 2,4-cyclodiphosphate + CMP | cytosol | 4.6.1.12 | g.245248.CDS.738 | -
MECDPDH2: 2C-methyl-D-erythritol 2,4 cyclodiphosphate dehydratase | 2-C-methyl-D-erythritol 2,4-cyclodiphosphate + NADH => 1-hydroxy-2-methyl-2-(E)-butenyl 4-diphosphate + H2O + NAD+ | cytosol | 1.17.7.1 | g.245248.CDS.2043 | -
DMPPS: 1-hydroxy-2-methyl-2-(E)-butenyl 4-diphosphate reductase (dmpp) | 1-hydroxy-2-methyl-2-(E)-butenyl 4-diphosphate + H+ + NADH => Dimethylallyl diphosphate + H2O + NAD+ | cytosol | 1.17.1.2 | g.245248.CDS.45 | -
DMPPS2r: 4-hydroxy-3-methylbut-2-enyl diphosphate reductase (NADP), reversible | 1-hydroxy-2-methyl-2-(E)-butenyl 4-diphosphate + H+ + NADPH <=> Dimethylallyl diphosphate + H2O + NADP+ | cytosol | 1.17.1.2 | g.245248.CDS.45 | -
IPDPS: 1-hydroxy-2-methyl-2-(E)-butenyl 4-diphosphate reductase (ipdp) | 1-hydroxy-2-methyl-2-(E)-butenyl 4-diphosphate + H+ + NADH => H2O + Isopentenyl diphosphate + NAD+ | cytosol | 1.17.1.2 | g.245248.CDS.45 | -
GGTT: geranylgeranyltranstransferase | 2-trans,6-trans,10-trans-geranylgeranyl diphosphate(3-) + Isopentenyl diphosphate => all-trans-Pentaprenyl diphosphate + Diphosphate | cytosol | 2.5.1.81 | g.245248.CDS.4718 or g.245248.CDS.385 | -
PPTT: trans-pentaprenyltranstransferase | Isopentenyl diphosphate + all-trans-Pentaprenyl diphosphate => all-trans-Hexaprenyl diphosphate + Diphosphate | cytosol | 2.5.1.90 | g.245248.CDS.385 or g.245248.CDS.4718 | -
HEXTT: trans-hexaprenyltranstransferase | all-trans-Hexaprenyl diphosphate + Isopentenyl diphosphate => all-trans-Heptaprenyl diphosphate + Diphosphate | cytosol | 2.5.1.30 | g.245248.CDS.4718 or g.245248.CDS.385 | -
HETT: all-trans-Heptaprenyltransferase | all-trans-Heptaprenyl diphosphate + Isopentenyl diphosphate => all-trans-Octaprenyl diphosphate + Diphosphate | cytosol | 2.5.1.90 | g.245248.CDS.385 or g.245248.CDS.4718 | -
IPDPS2: isopentenyl-diphosphateNAD(P)+ oxidoreductase | 1-hydroxy-2-methyl-2-(E)-butenyl 4-diphosphate + H+ + NADPH => H2O + Isopentenyl diphosphate + NADP+ | cytosol | 1.17.1.2 | g.245248.CDS.45 | -

Genes: g.245248.CDS.1685, g.245248.CDS.45, g.245248.CDS.3220, 615.1.peg.5480, g.245248.CDS.4718, g.245248.CDS.385, g.245248.CDS.2043, g.245248.CDS.738, g.245248.CDS.612